A KEGG organism pathway
Organism: Bordetella bronchialis (Prokaryotes > Bacteria > Betaproteobacteria > Bordetella)
The steps and any description are KEGG's general ones. This genome's genes are matched to them by orthology.

## Genes
  BAU06_03025: chaperonin GroL [K04077; EC 5.6.1.7]
  BAU06_22380: chaperonin GroL [K04077; EC 5.6.1.7]
  BAU06_02110: molecular chaperone HtpG [K04079]
  BAU06_05295: gamma-glutamylcyclotransferase [K07232; EC 4.3.2.7]
  BAU06_13515: calcium transporter ChaC [K07232; EC 4.3.2.7]
  BAU06_20310: cation transport-associated protein [K07232; EC 4.3.2.7]

This pathway is Integrated stress response (ISR) signaling pathway - Bordetella bronchialis.
KEGG pathway bbro04156
Class: Cellular Processes > Cell growth and death
